Lipopolysaccharide biosynthesis in Sediminihaliea albiluteola

Class: Bacterial outer membrane biogenesis. Proteins placed by automatic annotation (unreviewed entries).

Member: 3-deoxy-8-phosphooctulonate synthase (EC 2.5.1.55). Genes: kdsA (H2508_02010, A0A7W2TU21)
  D-arabinose 5-phosphate + phosphoenolpyruvate + H2O = 3-deoxy-alpha-D-manno-2-octulosonate-8-phosphate + phosphate [RHEA:14053]
